L-tryptophan degradation VIII (to tryptophol) in Hypericibacter adhaerens
Subsystem of Hypericibacter-adhaerens (paromita98/RECONSTRUCTION-OF-GENOME-SCALE-METABOLIC-MODEL), a genome-scale metabolic model of Hypericibacter adhaerens. It holds 6 reactions and 3 genes.

1. L-Tryptophan:2-oxoglutarate aminotransferase (rxn00483_c0), EC 2.6.1.1, 2.6.1.57, 2.6.1.27
   2-Oxoglutarate + L-Tryptophan <=> L-Glutamate + Indolepyruvate  (cytosol)
   Genes: NZ_CP042582_1_1110883_1112049 or NZ_CP042582_1_1936858_1938024 or NZ_CP042582_1_2632796_2633956

2. 5-Hydroxy-L-tryptophan:2-oxoglutarate aminotransferase (rxn01947_c0), EC 2.6.1.1, 2.6.1.57, 2.6.1.27
   2-Oxoglutarate + 5-Hydroxy-L-tryptophan <=> L-Glutamate + 5-Hydroxyindolepyruvate  (cytosol)
   Genes: NZ_CP042582_1_1110883_1112049 or NZ_CP042582_1_1936858_1938024 or NZ_CP042582_1_2632796_2633956

3. L-Tryptophan:phenylpyruvate aminotransferase (rxn01002_c0), EC 2.6.1.28
   L-Tryptophan + Phenylpyruvate <=> Indolepyruvate + L-Phenylalanine  (cytosol)

4. methionine--phenylpyruvate transaminase (rxn11200_c0), EC 2.6.1.28
   L-Phenylalanine + 4-methylthio 2-oxobutyrate <=> L-Methionine + Phenylpyruvate  (cytosol)

5. 3-(indol-3-yl)pyruvate carboxy-lyase [(2-indol-3-yl)acetaldehyde-forming] (rxn01450_c0), EC 4.1.1.43
   H+ + Indolepyruvate => CO2 + Indoleacetaldehyde  (cytosol)

6. indole-3-ethanol:NAD+ oxidoreductase (rxn01938_c0), EC 1.1.1.190
   NAD + Tryptophol <=> H+ + NADH + Indoleacetaldehyde  (cytosol)

Genes: NZ_CP042582_1_1110883_1112049, NZ_CP042582_1_1936858_1938024, NZ_CP042582_1_2632796_2633956